# Vancomycin resistance - Porphyromonas endodontalis
KEGG pathway pend01502
Organism: Porphyromonas endodontalis (Prokaryotes > Bacteria > Bacteroidota > Porphyromonas)
Derived from the reference map by orthology, which does not show that the pathway is active here.
Class: Human Diseases > Drug resistance: antimicrobial

[Genes]
- LA319_02880: M15 family metallopeptidase [K08641; EC 3.4.13.22]
- LA319_07265: D-alanine--D-alanine ligase [K01921; EC 6.3.2.4]
- LA319_06210: bifunctional UDP-N-acetylmuramoyl-tripeptide:D-alanyl-D-alanine ligase/alanine racemase [K01798; EC 5.1.1.1, 6.3.2.10]
- murF (LA319_01365): UDP-N-acetylmuramoyl-tripeptide--D-alanyl-D-alanine ligase [K01929; EC 6.3.2.10]
- mraY (LA319_02755): phospho-N-acetylmuramoyl-pentapeptide-transferase [K01000; EC 2.7.8.13]
- murG (LA319_07085): undecaprenyldiphospho-muramoylpentapeptide beta-N-acetylglucosaminyltransferase [K02563; EC 2.4.1.227]
- LA319_03685: VanW family protein [K18346]
